Translation factors in Candidatus Diapherotrites archaeon

Genome GCA_016699555.1 (Other_Archaea); 12 of 21 orthologous groups present.

- SUI1, Translation initiation factor 1 (eIF-1/SUI1) (COG0023): IPJ89_01815 (QQR92962.1, 99 aa)
- Efp, Translation elongation factor P (EF-P)/translation initiation factor 5A (eIF-5A) (COG0231): IPJ89_05365 (QQR92545.1, 130 aa)
- InfA, Translation initiation factor IF-1 (COG0361): IPJ89_05410 (QQR92554.1, 124 aa)
- FusA, Translation elongation factor EF-G, a GTPase (COG0480): IPJ89_01700 (QQR92941.1, 730 aa)
- InfB, Translation initiation factor IF-2, a GTPase (COG0532): IPJ89_01190 (QQR92842.1, 588 aa)
- SUI2, Translation initiation factor 2, alpha subunit (eIF-2alpha) (COG1093): IPJ89_05550 (QQR92581.1, 298 aa)
- eRF1, Peptide chain release factor 1 (eRF1) (COG1503): IPJ89_05505 (QQR92572.1, 417 aa)
- GCD7, Translation initiation factor 2, beta subunit (eIF-2beta)/eIF-5 N-terminal domain (COG1601): IPJ89_05400 (QQR92552.1, 138 aa)
- TIF6, Translation initiation factor 6 (eIF-6) (COG1976): IPJ89_00605 (QQR92729.1, 222 aa)
- EFB1, Translation elongation factor EF-1beta (COG2092): IPJ89_00325 (QQR92679.1, 86 aa)
- TEF1, Translation elongation factor EF-1alpha (GTPase) (COG5256): IPJ89_01710 (QQR92943.1, 422 aa)
- GCD11, Translation initiation factor 2, gamma subunit (eIF-2gamma, GTPase) (COG5257): IPJ89_01200 (QQR92844.1, 462 aa)
Not found in this genome: TufA (COG0050), Pth (COG0193), PrfA (COG0216), Tsf (COG0264), InfC (COG0290), GCD2 (COG1184), PrfB (COG1186), SelB (COG3276), PrfC (COG4108)
